Trehalose biosynthesis in Gloeothece verrucosa PCC 7822

Class: Glycan biosynthesis. Proteins placed by automatic annotation (unreviewed entries).

Other members. Genes: Cyan7822_4287 (E0UA12)
